Fatty acid beta-oxidation in Kroppenstedtia pulmonis

Class: Lipid metabolism. Proteins placed by automatic annotation (unreviewed entries).

Member: 3-hydroxyacyl-CoA dehydrogenase (EC 1.1.1.35). Genes: GXN76_02145 (A0A7D4BHG4)
  a (3S)-3-hydroxyacyl-CoA + NAD(+) = a 3-oxoacyl-CoA + NADH + H(+) [RHEA:22432]
